A KEGG organism pathway
Organism: Psychroflexus torquis (Prokaryotes > Bacteria > Bacteroidota > Psychroflexus)
Derived from the reference map by orthology, which does not show that the pathway is active here.

## Reaction sequence 1 (genes listed for only part of it)
(1) GTP => Formamidopyrimidine nucleoside triphosphate. GTP + H2O <=> Formamidopyrimidine nucleoside triphosphate (R00428, EC 3.5.4.16). Catalysed by GTP cyclohydrolase IA: P700755_003195, P700755_003904.
(2) Formamidopyrimidine nucleoside triphosphate => 2,5-Diaminopyrimidine nucleoside triphosphate. Formamidopyrimidine nucleoside triphosphate + H2O <=> 2,5-Diaminopyrimidine nucleoside triphosphate + Formate (R05046, EC 3.5.4.16). Catalysed by GTP cyclohydrolase IA: P700755_003195, P700755_003904.
(3) 2,5-Diaminopyrimidine nucleoside triphosphate <=> 2,5-Diamino-6-(5'-triphosphoryl-3',4'-trihydroxy-2'-oxopentyl)-amino-4-oxopyrimidine (R05048, EC 3.5.4.16). Catalysed by GTP cyclohydrolase IA: P700755_003195, P700755_003904.
(4) 2,5-Diamino-6-(5'-triphosphoryl-3',4'-trihydroxy-2'-oxopentyl)-amino-4-oxopyrimidine => 7,8-Dihydroneopterin 3'-triphosphate. 7,8-Dihydroneopterin 3'-triphosphate + H2O <=> 2,5-Diamino-6-(5'-triphosphoryl-3',4'-trihydroxy-2'-oxopentyl)-amino-4-oxopyrimidine (R04639, EC 3.5.4.16). Catalysed by GTP cyclohydrolase IA: P700755_003195, P700755_003904.
(5) 7,8-Dihydroneopterin 3'-triphosphate => Dihydroneopterin phosphate. Reaction R04638. No gene is listed for this step.
(6) Dihydroneopterin phosphate => 7,8-Dihydroneopterin. Reaction R04621. No gene is listed for this step.
- Alternative to steps 5-6: 7,8-Dihydroneopterin 3'-triphosphate => 7,8-Dihydroneopterin. 7,8-Dihydroneopterin 3'-triphosphate + 3 H2O <=> 7,8-Dihydroneopterin + 3 Orthophosphate (R04620, EC 3.1.3.1). Catalysed by alkaline phosphatase D: P700755_000537.
(7) 7,8-Dihydroneopterin => 6-(Hydroxymethyl)-7,8-dihydropterin. 7,8-Dihydroneopterin <=> Glycolaldehyde + 6-(Hydroxymethyl)-7,8-dihydropterin (R03504, EC 4.1.2.25). Catalysed by 7,8-dihydroneopterin aldolase/epimerase/oxygenase: P700755_001798.
(8) 6-(Hydroxymethyl)-7,8-dihydropterin => 6-Hydroxymethyl-7,8-dihydropterin diphosphate. Reaction R03503. No gene is listed for this step.
(9) From the product of step 7: 6-(Hydroxymethyl)-7,8-dihydropterin => Dihydropteroate. 6-(Hydroxymethyl)-7,8-dihydropterin + 4-Aminobenzoate <=> Dihydropteroate + H2O (R03066, EC 2.5.1.15). Catalysed by dihydropteroate synthase: P700755_000407.
(10) From the product of step 8: 6-Hydroxymethyl-7,8-dihydropterin diphosphate => Dihydropteroate. 6-Hydroxymethyl-7,8-dihydropterin diphosphate + 4-Aminobenzoate <=> Diphosphate + Dihydropteroate (R03067, EC 2.5.1.15). Catalysed by dihydropteroate synthase: P700755_000407.
(11) Dihydropteroate => Dihydrofolate. ATP + Dihydropteroate + L-Glutamate <=> ADP + Orthophosphate + Dihydrofolate (R02237, EC 6.3.2.12, 6.3.2.17). Catalysed by dihydrofolate synthase / folylpolyglutamate synthase: P700755_001260.
(12) Dihydrofolate <=> Tetrahydrofolate. Tetrahydrofolate + NAD+ <=> Dihydrofolate + NADH + H+ (R00936, EC 1.5.1.3). Catalysed by dihydrofolate reductase: P700755_003057. Alternatively: Tetrahydrofolate + NADP+ <=> Dihydrofolate + NADPH + H+ (R00939, EC 1.5.1.3). Catalysed by dihydrofolate reductase: P700755_003057.

## Reaction sequence 2 (genes listed for only part of it)
(1) GTP => Formamidopyrimidine nucleoside triphosphate. Reaction R00428 (P700755_003195, P700755_003904), as in step 1 of reaction sequence 1.
(2) Formamidopyrimidine nucleoside triphosphate => 2,5-Diaminopyrimidine nucleoside triphosphate. Reaction R05046 (P700755_003195, P700755_003904), as in step 2 of reaction sequence 1.
(3) 2,5-Diaminopyrimidine nucleoside triphosphate => 2,5-Diamino-6-(5'-triphosphoryl-3',4'-trihydroxy-2'-oxopentyl)-amino-4-oxopyrimidine. Reaction R05048 (P700755_003195, P700755_003904), as in step 3 of reaction sequence 1.
(4) 2,5-Diamino-6-(5'-triphosphoryl-3',4'-trihydroxy-2'-oxopentyl)-amino-4-oxopyrimidine => 7,8-Dihydroneopterin 3'-triphosphate. Reaction R04639 (P700755_003195, P700755_003904), as in step 4 of reaction sequence 1.
(5) 7,8-Dihydroneopterin 3'-triphosphate => 6-Carboxy-5,6,7,8-tetrahydropterin. 7,8-Dihydroneopterin 3'-triphosphate + H2O <=> 6-Carboxy-5,6,7,8-tetrahydropterin + Acetaldehyde + Triphosphate (R09959, EC 4.1.2.50). Catalysed by 6-pyruvoyltetrahydropterin/6-carboxytetrahydropterin synthase: P700755_000659, P700755_001321.
(6) 6-Carboxy-5,6,7,8-tetrahydropterin => 7-Carboxy-7-carbaguanine. 6-Carboxy-5,6,7,8-tetrahydropterin <=> 7-Carboxy-7-carbaguanine + Ammonia (R10002, EC 4.3.99.3). Catalysed by 7-carboxy-7-deazaguanine synthase: P700755_003090.
(7) 7-Carboxy-7-carbaguanine => 7-Cyano-7-carbaguanine. Reaction R09978. No gene is listed for this step.
(8) 7-Cyano-7-carbaguanine => 7-Aminomethyl-7-carbaguanine. Reaction R07605. No gene is listed for this step.

## Further reactions
- GTP => 2,5-Diamino-6-(5-phospho-D-ribosylamino)pyrimidin-4(3H)-one. GTP + 4 H2O <=> Formate + 2,5-Diamino-6-(5-phospho-D-ribosylamino)pyrimidin-4(3H)-one + 2 Orthophosphate (R00425, EC 3.5.4.25). Catalysed by 3,4-dihydroxy 2-butanone 4-phosphate synthase / GTP cyclohydrolase II: P700755_003617.
- 7,8-Dihydroneopterin 3'-triphosphate => 6-Pyruvoyltetrahydropterin. 7,8-Dihydroneopterin 3'-triphosphate <=> 6-Pyruvoyltetrahydropterin + Triphosphate (R04286, EC 4.2.3.12). Catalysed by 6-pyruvoyltetrahydropterin/6-carboxytetrahydropterin synthase: P700755_000659, P700755_001321.
- 7,8-Dihydroneopterin => 7,8-Dihydroxanthopterin. 7,8-Dihydroneopterin + Oxygen <=> 7,8-Dihydroxanthopterin + Formate + Glycolaldehyde (R11037, EC 1.13.11.81). Catalysed by 7,8-dihydroneopterin aldolase/epimerase/oxygenase: P700755_001798.
- 7,8-Dihydroneopterin <=> 7,8-Dihydromonapterin (R11073, EC 5.1.99.8). Catalysed by 7,8-dihydroneopterin aldolase/epimerase/oxygenase: P700755_001798.
- Dihydrofolate <=> Folate. Dihydrofolate + NAD+ <=> Folate + NADH + H+ (R02235, EC 1.5.1.3). Catalysed by dihydrofolate reductase: P700755_003057.
- Folate => Tetrahydrofolate. Tetrahydrofolate + 2 NAD+ <=> Folate + 2 NADH + 2 H+ (R00937, EC 1.5.1.3). Catalysed by dihydrofolate reductase: P700755_003057.
- Tetrahydrofolate <=> THF-L-glutamate. ATP + Tetrahydrofolate + L-Glutamate <=> ADP + Orthophosphate + THF-L-glutamate (R00942, EC 6.3.2.17). Catalysed by dihydrofolate synthase / folylpolyglutamate synthase: P700755_001260.
- Folate => Tetrahydrofolate. Tetrahydrofolate + 2 NADP+ <=> Folate + 2 NADPH + 2 H+ (R00940, EC 1.5.1.3). Catalysed by dihydrofolate reductase: P700755_003057.
- Dihydrofolate <=> Folate. Dihydrofolate + NADP+ <=> Folate + NADPH + H+ (R02236, EC 1.5.1.3). Catalysed by dihydrofolate reductase: P700755_003057.
- Tetrahydrobiopterin => 4a-Hydroxytetrahydrobiopterin. L-Phenylalanine + Tetrahydrobiopterin + Oxygen <=> L-Tyrosine + 4a-Hydroxytetrahydrobiopterin (R07211, EC 1.14.16.1). Catalysed by phenylalanine-4-hydroxylase: P700755_001078.
- 4a-Hydroxytetrahydrobiopterin => Dihydrobiopterin. 4a-Hydroxytetrahydrobiopterin <=> Dihydrobiopterin + H2O (R04734, EC 4.2.1.96). Catalysed by 4a-hydroxytetrahydrobiopterin dehydratase: P700755_000193.
- 7,8-Dihydrobiopterin => Tetrahydrobiopterin. Tetrahydrobiopterin + NADP+ <=> 7,8-Dihydrobiopterin + NADPH + H+ (R11765, EC 1.5.1.3). Catalysed by dihydrofolate reductase: P700755_003057.
- Chorismate => 4-Amino-4-deoxychorismate. Chorismate + L-Glutamine <=> 4-Amino-4-deoxychorismate + L-Glutamate (R01716, EC 2.6.1.85). Catalysed by para-aminobenzoate synthetase component I: P700755_003371.
- THF-polyglutamate <=> THF-polyglutamate. ATP + THF-polyglutamate(n) + L-Glutamate <=> ADP + Orthophosphate + THF-polyglutamate(n+1) (R04241, EC 6.3.2.17). Catalysed by dihydrofolate synthase / folylpolyglutamate synthase: P700755_001260.

## Compounds on the reference map, across all species
GTP; Tetrahydrofolate; 5-Phospho-alpha-D-ribose 1-diphosphate; 4-Hydroxybenzoate; Chorismate; Glycolaldehyde; Dihydrobiopterin; Tetrahydrobiopterin; Dihydrofolate; Folate; 4-Aminobenzoate; Sepiapterin; Dihydropteroate; 5,6,7,8-Tetrahydromethanopterin; 6-(Hydroxymethyl)-7,8-dihydropterin; 2,5-Diamino-6-(5-phospho-D-ribosylamino)pyrimidin-4(3H)-one; Pyrimidodiazepine; 7,8-Dihydrobiopterin; THF-polyglutamate; 6-Pyruvoyltetrahydropterin; 6-Lactoyl-5,6,7,8-tetrahydropterin; 6-Hydroxymethyl-7,8-dihydropterin diphosphate; 7,8-Dihydroneopterin; 7,8-Dihydroneopterin 3'-triphosphate; Formamidopyrimidine nucleoside triphosphate; 2,5-Diaminopyrimidine nucleoside triphosphate; Molybdopterin; Dihydroneopterin phosphate; Neopterin; 7,8-Dihydromethanopterin; 2,5-Diamino-6-(5'-triphosphoryl-3',4'-trihydroxy-2'-oxopentyl)-amino-4-oxopyrimidine; Biopterin; THF-L-glutamate; 4-Amino-4-deoxychorismate; 4a-Hydroxytetrahydrobiopterin; 7-Cyano-7-carbaguanine; 7-Aminomethyl-7-carbaguanine; Molybdoenzyme molybdenum cofactor; Precursor Z; Tetrahydrosarcinapterin; Adenylated molybdopterin; Guanylyl molybdenum cofactor; 6-Carboxy-5,6,7,8-tetrahydropterin; 7-Carboxy-7-carbaguanine; L-threo-Tetrahydrobiopterin; 4-(beta-D-Ribofuranosyl)aniline 5'-phosphate; N-[(7,8-Dihydropterin-6-yl)methyl]-4-(beta-D-ribofuranosyl)aniline 5'-phosphate; 7,8-Dihydroneopterin 2'-phosphate; 7,8-Dihydroneopterin 2',3'-cyclic phosphate; 5,6,7,8-Tetrahydromonapterin; 7,8-Dihydromonapterin; 7,8-Dihydroxanthopterin; 7,8-Dihydromonapterin 3'-triphosphate; 4-(beta-D-Ribofuranosyl)phenol 5'-phosphate; (8S)-3',8-Cyclo-7,8-dihydroguanosine 5'-triphosphate; Cytidylyl molybdenum cofactor; Thio-molybdenum cofactor; 6-(1'-Hydroxy-2'-oxopropyl)-tetrahydropterin

This pathway is Folate biosynthesis - Psychroflexus torquis.
KEGG pathway ptq00790
Class: Metabolism > Metabolism of cofactors and vitamins

## Related pathways
- Purine metabolism; Benzoate degradation; Phenylalanine, tyrosine and tryptophan biosynthesis; One carbon pool by folate; Methane metabolism
